A KEGG organism pathway
Organism: Microbacterium resistens (Prokaryotes > Bacteria > Actinomycetota > Microbacterium)
The steps and any description are KEGG's general ones. This genome's genes are matched to them by orthology.

Reaction sequence 1
1. D-Glucose 1-phosphate => dTDP-glucose. dTTP + D-Glucose 1-phosphate <=> Diphosphate + dTDP-glucose (R02328, EC 2.7.7.24). Catalysed by glucose-1-phosphate thymidylyltransferase: rfbA (K8F61_07955).
2. dTDP-glucose => dTDP-4-oxo-6-deoxy-D-glucose. dTDP-glucose <=> dTDP-4-oxo-6-deoxy-D-glucose + H2O (R06513, EC 4.2.1.46). Catalysed by dTDP-glucose 4,6-dehydratase: rfbB (K8F61_07950).
3. dTDP-4-oxo-6-deoxy-D-glucose <=> dTDP-4-dehydro-beta-L-rhamnose (R06514, EC 5.1.3.13). Catalysed by dTDP-4-dehydrorhamnose 3,5-epimerase/reductase: rfbD (K8F61_07945).
4. dTDP-4-dehydro-beta-L-rhamnose => dTDP-L-rhamnose. dTDP-L-rhamnose + NADP+ <=> dTDP-4-dehydro-beta-L-rhamnose + NADPH + H+ (R02777, EC 1.1.1.133). Catalysed by dTDP-4-dehydrorhamnose 3,5-epimerase/reductase: rfbD.

Further reactions
  D-Glucose 1-phosphate <=> D-Glucose 6-phosphate (R08639, EC 5.4.2.2). Catalysed by phosphoglucomutase: pgm (K8F61_16375).
  1D-myo-Inositol 3-phosphate => myo-Inositol. 1D-myo-Inositol 3-phosphate + H2O <=> myo-Inositol + Orthophosphate (R01187, EC 3.1.3.25). Catalysed by myo-inositol-1(or 4)-monophosphatase: K8F61_09690.
  D-Glucose => D-Glucose 6-phosphate. ATP + D-Glucose <=> ADP + D-Glucose 6-phosphate (R00299, EC 2.7.1.2). Catalysed by glucokinase: K8F61_08835, K8F61_12090, K8F61_12140, K8F61_12245, K8F61_12870, K8F61_14975.

Name of this pathway: Streptomycin biosynthesis - Microbacterium resistens
KEGG pathway mrn00521
Class: Metabolism > Biosynthesis of other secondary metabolites

Modules complete in this genome
  dTDP-L-Rha biosynthesis, Glc-1P => dTDP-L-Rha (M00793)
